Organism: Triticum dicoccoides
Source: MapMan bin assignment (PLAZA 5.0)

Genes assigned to this bin (2):
- TRIDC5BG010670
- SOS4 (pfkB-like carbohydrate kinase family protein)

MapMan bin: External stimuli response > salinity > SOS (Salt Overly Sensitive) signalling pathway > pyridoxal kinase (SOS4/SNO1)
Identifier: 26.6.1.3
Parent bin: External stimuli response > salinity > SOS (Salt Overly Sensitive) signalling pathway
